L-alanine degradation via dehydrogenase pathway in Paenibacillus thalictri

Class: Amino-acid degradation. Proteins placed by automatic annotation (unreviewed entries).

Sub-pathway: NH(3) and pyruvate from L-alanine
Step 1 of 1: alanine dehydrogenase (EC 1.4.1.1). Genes: ald (EYB31_18715, A0A4Q9DNJ0), ald (EYB31_11010, A0A4Q9DT52), ald (EYB31_09460, A0A4Q9DW30)
  L-alanine + NAD(+) + H2O = pyruvate + NH4(+) + NADH + H(+) [RHEA:18405]
